Organism: Pisum sativum
Source: MapMan bin assignment (PLAZA 5.0)

Genes assigned to this bin (4):
Psat1g131600 Psat3g071240 Psat4g016560 Psat7g188200

MapMan bin: RNA biosynthesis > RNA polymerase II-dependent transcription > transcription co-activation > SAGA complex > HAT histone acetyltransferase module > component ADA3
Identifier: 15.3.4.3.1.3
Parent bin: RNA biosynthesis > RNA polymerase II-dependent transcription > transcription co-activation > SAGA complex > HAT histone acetyltransferase module
